Organism: Actinopolyspora mzabensis. Proteins placed by automatic annotation (unreviewed entries).

Sub-pathway: 5-aminolevulinate from L-glutamyl-tRNA(Glu)
Step 1 of 2: glutamyl-tRNA reductase (EC 1.2.1.70). Genes: hemA (SAMN04487820_102224, A0A1G8WVV6)
  (S)-4-amino-5-oxopentanoate + tRNA(Glu) + NADP(+) = L-glutamyl-tRNA(Glu) + NADPH + H(+) [RHEA:12344]
Step 2 of 2: glutamate-1-semialdehyde 2,1-aminomutase (EC 5.4.3.8). Genes: hemL (SAMN04487820_102215, A0A1G8WTG3)
  (S)-4-amino-5-oxopentanoate = 5-aminolevulinate [RHEA:14265]

Sub-pathway: coproporphyrinogen-III from 5-aminolevulinate
Step 1 of 4: porphobilinogen synthase (EC 4.2.1.24). Genes: SAMN04487820_102221 (A0A1G8WTT7)
  2 5-aminolevulinate = porphobilinogen + 2 H2O + H(+) [RHEA:24064]
Step 4 of 4: uroporphyrinogen decarboxylase (EC 4.1.1.37). Genes: hemE (SAMN04487820_107149, A0A1G9BGY0)
  uroporphyrinogen III + 4 H(+) = coproporphyrinogen III + 4 CO2 [RHEA:19865]

Pathway: protoporphyrin-IX biosynthesis (porphyrin-containing compound metabolism) in Actinopolyspora mzabensis.
